(S)-allantoin degradation in Silvimonas terrae

Class: Nitrogen metabolism. Proteins placed by automatic annotation (unreviewed entries).

Sub-pathway: (S)-ureidoglycolate from allantoate (aminidohydrolase route)
Step 1 of 1: allantoicase (EC 3.5.3.4). Genes: alc (HNQ50_003748, A0A840RK83)
  allantoate + H2O = (S)-ureidoglycolate + urea [RHEA:11016]
